Pantothenate/CoA biosynthesis in Salaquimonas pukyongi RR3-28

Genome GCF_001953055.1 (Alphaproteobacteria); 5 of 13 orthologous groups present.

- PanE, Ketopantoate reductase (COG1893; EC 1.1.1.169): BVL55_RS00880 (WP_075995324.1, 336 aa)
  (R)-pantoate + NADP(+) = 2-dehydropantoate + NADPH + H(+)
- CoaA, Pantothenate kinase (COG1072; EC 2.7.1.33): BVL55_RS15695 (WP_244530541.1, 353 aa)
  (R)-pantothenate + ATP = (R)-4'-phosphopantothenate + ADP + H(+)
- CoaBC, Phosphopantothenoylcysteine synthetase (COG0452; EC 4.1.1.36;EC 6.3.2.5): BVL55_RS00820 (WP_075997788.1, 491 aa)
  N-[(R)-4-phosphopantothenoyl]-L-cysteine + H(+) = (R)-4'-phosphopantetheine + CO2; (R)-4'-phosphopantothenate + L-cysteine + CTP = N-[(R)-4-phosphopantothenoyl]-L-cysteine + CMP + diphosphate + H(+)
- CoaD, Phosphopantetheine adenylyltransferase (COG0669; EC 2.7.7.3): BVL55_RS08125 (WP_075996463.1, 167 aa)
  (R)-4'-phosphopantetheine + ATP + H(+) = 3'-dephospho-CoA + diphosphate
- CoaE, Dephospho-CoA kinase (COG0237; EC 2.7.1.24): BVL55_RS15605 (WP_075997667.1, 194 aa)
  3'-dephospho-CoA + ATP = ADP + CoA + H(+)
Not found in this genome: PanB (COG0413), PanD (COG0853), GadA (COG0076), PanC (COG0414), aPPS (COG1701), PanK (COG5146), PoK (COG1829), CAB4 (COG1019)
